Receptor: Nep7
Organism: Drosophila melanogaster

Ligands in cell-cell communication lists:
- Adgf-A: listed by FlyPhoneDB2; other; low rank; prediction
- BomS1 (Bomanin Short 1): listed by FlyPhoneDB2; other; low rank; prediction
- BomS2 (Bomanin Short 2): listed by FlyPhoneDB2; other; low rank; prediction
- BomS3 (Bomanin Short 3): listed by FlyPhoneDB2; other; low rank; prediction
- BomS6 (Bomanin Short 6): listed by FlyPhoneDB2; other; low rank; prediction
- Delta (Neurogenic locus protein delta): listed by FlyPhoneDB2; other; low rank; prediction
- Ilp5 (Insulin-like peptide 5): listed by FlyPhoneDB2; other; low rank; prediction